tRNA modification in Halalkaliarchaeum desulfuricum AArc-Sl

Genome GCF_002952775.1 (Euryarchaeota); 33 of 67 orthologous groups present.

- DusA, tRNA-dihydrouridine synthase (COG0042; EC 1.3.1.91): AArcSl_RS04795 (WP_119815770.1, 262 aa)
- MiaB, tRNA A37 methylthiotransferase MiaB (COG0621; EC 2.8.4.3): AArcSl_RS04850 (WP_119815801.1, 430 aa)
- TsaC, tRNA A37 threonylcarbamoyladenosine synthetase subunit TsaC/SUA5/YrdC (COG0009; EC 2.7.7.87): AArcSl_RS00380 (WP_119813642.1, 203 aa)
- TsaD, tRNA A37 threonylcarbamoyltransferase TsaD (COG0533; EC 2.3.1.234): AArcSl_RS10150 (WP_119818554.1, 549 aa)
- Bud32, tRNA A37 threonylcarbamoyltransferase component Bud32 (COG3642): AArcSl_RS10150 (WP_119818554.1, 549 aa)
- Pcc1, tRNA A37 threonylcarbamoyladenosine modification (KEOPS) complex,  Pcc1 subunit (COG2892): AArcSl_RS06825 (WP_119821787.1, 90 aa)
- Trm11, tRNA G10 N-methylase Trm11 (COG1041; EC 2.1.1.214): AArcSl_RS11775 (WP_193588523.1, 358 aa)
- QueD, 6-pyruvoyl-tetrahydropterin synthase (COG0720; EC 4.1.2.50): AArcSl_RS04695 (WP_119815714.1, 125 aa)
- QueG, Epoxyqueuosine reductase QueG (queuosine biosynthesis) (COG1600; EC 1.17.99.6): AArcSl_RS15750 (WP_133412187.1, 568 aa)
- CCA1, tRNA nucleotidyltransferase (CCA-adding enzyme) (COG1746; EC 2.7.7.72): AArcSl_RS15475 (WP_119821202.1, 465 aa)
- Cgi121, tRNA threonylcarbamoyladenosine modification (KEOPS) complex,  Cgi121 subunit (COG1617): AArcSl_RS15345 (WP_119821159.1, 164 aa)
- Gcd14, tRNA A58 N-methylase Trm61 (COG2519; EC 2.1.1.220): AArcSl_RS04605 (WP_119815664.1, 249 aa)
- Pus10, tRNA U54 and U55 pseudouridine synthase Pus10 (COG1258; EC 5.4.99.25): AArcSl_RS06295 (WP_119816545.1, 428 aa)
- SEN2, tRNA splicing endonuclease subunit SEN34 (COG1676; EC 4.6.1.16): AArcSl_RS01780 (WP_119814142.1, 368 aa)
- TadA, tRNA(Arg) A34 adenosine deaminase TadA (COG0590; EC 3.5.4.33): AArcSl_RS06235 (WP_119816510.1, 150 aa)
- Tgt, Queuine/archaeosine tRNA-ribosyltransferase (COG0343; EC 2.4.2.29): AArcSl_RS01315 (WP_119813966.1, 498 aa)
- TiaS, tRNA(Ile2) C34 agmatinyltransferase TiaS (COG1571; EC 6.3.4.22): AArcSl_RS04355 (WP_119821726.1, 436 aa)
- TilS, tRNA(Ile)-lysidine synthase TilS/MesJ or tRNA-C32 2-thiocytidine synthase TtcA (COG0037; EC 6.3.4.19;EC 2.8.1.-): AArcSl_RS00525 (WP_119813692.1, 334 aa)
- TmcA, tRNA(Met) C34 N-acetyltransferase TmcA (COG1444; EC 2.3.1.193): AArcSl_RS10765 (WP_119818880.1, 753 aa)
- Trm4, tRNA-C34 or C48 C5-methylase Trm4/Trm9 (COG0144; EC:2.1.1.229;EC 2.1.1.-): AArcSl_RS01415 (WP_119814005.1, 302 aa)
- Trm5, tRNA-G37 N-methylase Trm5 (COG2520; EC 2.1.1.228): AArcSl_RS12835 (WP_119819968.1, 340 aa)
- Trm7, tRNA-C32/G34 (ribose-2'-O)-methylase Trm7 (COG0293; EC 2.1.1.205): AArcSl_RS07615 (WP_119817234.1, 263 aa)
- TrmJ, tRNA-C32,U32 (ribose-2'-O)-methylase TrmJ or a related methyltransferase (COG0565; EC 2.1.1.200): AArcSl_RS10435 (WP_119818707.1, 291 aa)
- Dcm, tRNA-C38 C5-methylase DNMT2/TRDMT1 (COG0270; EC 2.1.1.204): AArcSl_RS08225 (WP_119817558.1, 452 aa), AArcSl_RS08550 (WP_245883178.1, 515 aa)
- CmoM, tRNA-U34 5-carboxymethoxyuridine methylase CmoM (COG2227; EC:2.1.1.-): AArcSl_RS05955 (WP_217563504.1, 343 aa), AArcSl_RS14870 (WP_119820987.1, 225 aa), AArcSl_RS15360 (WP_119821165.1, 333 aa)
- TrmO, tRNA (Thr-GGU) A37 N6-methylase (COG1720; EC 2.1.1.-): AArcSl_RS02430 (WP_119814515.1, 145 aa), AArcSl_RS11700 (WP_119819345.1, 167 aa)
- TrmR, tRNA 5-hydroxyU34 O-methylase TrmR/YrrM (COG4122; EC 2.1.1.-): AArcSl_RS04620 (WP_119815673.1, 221 aa), AArcSl_RS04710 (WP_119815723.1, 256 aa)
- TrmY, tRNA pseudouridine-54 N-methylase (COG1901; EC 2.1.1.257): AArcSl_RS09590 (WP_245883425.1, 208 aa)
- Trm1, tRNA-G26 N,N-dimethylase Trm1 (COG1867; EC 2.1.1.216): AArcSl_RS03585 (WP_119815153.1, 375 aa)
- TruA, tRNA-U38,U39,U40 pseudouridine synthase TruA (COG0101; EC 5.4.99.12): AArcSl_RS06690 (WP_119816751.1, 279 aa)
- TruB, tRNA-U55 pseudouridine synthase TruB (COG0130; EC 5.4.99.25): AArcSl_RS14345 (WP_119820779.1, 322 aa)
- TruD, tRNA(Glu) U13 pseudouridine synthase TruD (COG0585; EC 5.4.99.27): AArcSl_RS07140 (WP_119816981.1, 482 aa)
- , Predicted subunit of tRNA(5-methylaminomethyl-2-thiouridylate) methyltransferase (COG2117): AArcSl_RS06680 (WP_119816745.1, 197 aa)
Not found in this genome: MiaA (COG0324), MiaE (COG4445), TsaB (COG1214), TsaE (COG0802), TcdA (COG1179), TrmB (COG0220), TrmD (COG0336), MnmA (COG0482), MnmC (COG4121), MnmE (COG0486), MnmG (COG0445), PcnB (COG0617), QueA (COG0809), QueC (COG0603), QueE (COG0602), QueFC (COG0780), SelU (COG2603), SpoU (COG0566), Tan1 (COG1818), RluF (COG1187), Thg1 (COG4021), TmcAL (COG1323), Trl1 (COG5324), TrmA (COG2265), TrmFO (COG1206), CmoB (COG0500), TapT (COG1187), TrmK (COG2384), TrmL (COG0219), TrmN6 (COG4123), Trm10 (COG2419), Trm14 (COG0116), Tyw1 (COG0731), Tyw3 (COG1590)
